One subsystem of ecModel_batch_improved (Yeast-Species-GEMs, ec_Zygosaccharomyces_rouxii_GEM), a genome-scale metabolic model of Zygosaccharomyces rouxii: 3 reactions and 3 genes.

- 2-oxobutanoate + H+ + pyruvate => (S)-2-acetyl-2-hydroxybutanoate + CO2 in the mitochondrion. 2-aceto-2-hydroxybutanoate synthase (EC 2.2.1.6), encoded by (C5E4D3_ZYGRC and C5E1C9_ZYGRC) or C5E1C9_ZYGRC.
- H+ + 2 pyruvate => 2-acetyllactic acid + CO2 in the mitochondrion. acetolactate synthase (EC 2.2.1.6), encoded by (C5E4D3_ZYGRC and C5E1C9_ZYGRC) or C5E1C9_ZYGRC.
- (2R,3S)-3-isopropylmalate + NAD + 3.0694e-05 prot_Q96WI0 => (2S)-2-isopropyl-3-oxosuccinate + H+ + NADH in the cytoplasm. 3-isopropylmalate dehydrogenase (No1), encoded by LEU3.

Subsystem: C5-Branched dibasic acid metabolism